Penicillin and cephalosporin biosynthesis - Dyella thiooxydans
KEGG pathway dtx00311
Organism: Dyella thiooxydans (Prokaryotes > Bacteria > other Gammaproteobacteria > Dyella)
Genes are placed on KEGG's reference pathway by orthology. The organism may not use every step.
Class: Metabolism > Biosynthesis of other secondary metabolites

Reactions:
  Penicillin => 6-Aminopenicillanate. Penicillin + H2O <=> Carboxylate + 6-Aminopenicillanate (R02170, EC 3.5.1.11). Catalysed by penicillin G amidase: ATSB10_18540.
  Penicillin => Penicilloic acid. Penicillin + H2O <=> Penicilloic acid (R06363, EC 3.5.2.6). Catalysed by beta-lactamase class A: ATSB10_08850, ATSB10_32590.
